# Protein homeostasis > ubiquitin-proteasome system > membrane-associated protein degradation > ER-associated protein degradation (ERAD) > substrate extraction

Organism: Solanum lycopersicum
Source: MapMan bin assignment (PLAZA 5.0)

Protein homeostasis > ubiquitin-proteasome system > membrane-associated protein degradation > ER-associated protein degradation (ERAD) > substrate extraction > substrate-to-CDC48 bridging factor (PUX1) (1):
Solyc02g093820.4

Protein homeostasis > ubiquitin-proteasome system > membrane-associated protein degradation > ER-associated protein degradation (ERAD) > substrate extraction > membrane protein retrotranslocase (DFM1) (2):
Solyc02g080380.4, Solyc05g026310.4

Identifier: 19.2.4.2.2
Parent bin: Protein homeostasis > ubiquitin-proteasome system > membrane-associated protein degradation > ER-associated protein degradation (ERAD)
Child terms with annotated genes: Protein homeostasis > ubiquitin-proteasome system > membrane-associated protein degradation > ER-associated protein degradation (ERAD) > substrate extraction > substrate-to-CDC48 bridging factor (PUX1) (1); Protein homeostasis > ubiquitin-proteasome system > membrane-associated protein degradation > ER-associated protein degradation (ERAD) > substrate extraction > membrane protein retrotranslocase (DFM1) (2)
